A KEGG organism pathway
Organism: Streptomyces kordofanensis (Prokaryotes > Bacteria > Actinomycetota > Streptomyces)
Genes are placed on KEGG's reference pathway by orthology. The organism may not use every step.
Only part of this genome's gene assignments is listed here.

[Interactions and regulation (reference wiring, genes placed by orthology)]
  beta-Lactam antibiotics inhibits mrdA.

[Genes]
  mrdA (LUW75_17045): penicillin-binding protein 2 [K05515; EC 3.4.16.4]

Name of this pathway: beta-Lactam resistance - Streptomyces kordofanensis
KEGG pathway skor01501
Class: Human Diseases > Drug resistance: antimicrobial
